EMBL GEMs Lactobacillus wasatchensis WDC04: Transport, Inner Membrane
Organism: Lactobacillus wasatchensis WDC04
48 reactions and 20 genes.
The model file names no subsystems; reactions are grouped by the subsystem or pathway that their identifiers have in BiGG, VMH, KEGG or MetaCyc, so a group may be only a fragment of its pathway.

1. 1,2 diacylglycerol transport via flipping (periplasm to cytoplasm, n-C16:1)
   1,2-Diacyl-sn-glycerol (dihexadec-9-enoyl, n-C16:1) [periplasm] -> 1,2-Diacyl-sn-glycerol (dihexadec-9-enoyl, n-C16:1) [cytosol]

2. 1,2 diacylglycerol transport via flipping (periplasm to cytoplasm, n-C18:1)
   1,2-Diacyl-sn-glycerol (dioctadec-11-enoyl, n-C18:1) [periplasm] -> 1,2-Diacyl-sn-glycerol (dioctadec-11-enoyl, n-C18:1) [cytosol]

3. 2-Acyl-sn-glycero-3-phosphoethanolamine (n-C12:0) transporter via facilitated diffusion (periplasm)
   2-Acyl-sn-glycero-3-phosphoethanolamine (n-C12:0) [periplasm] -> 2-Acyl-sn-glycero-3-phosphoethanolamine (n-C12:0) [cytosol]

4. 2-Acyl-sn-glycero-3-phosphoethanolamine (n-C14:0) transporter via facilitated diffusion (periplasm)
   2-Acyl-sn-glycero-3-phosphoethanolamine (n-C14:0) [periplasm] -> 2-Acyl-sn-glycero-3-phosphoethanolamine (n-C14:0) [cytosol]

5. 2-Acyl-sn-glycero-3-phosphoethanolamine (n-C16:0) transporter via facilitated diffusion (periplasm)
   2-Acyl-sn-glycero-3-phosphoethanolamine (n-C16:0) [periplasm] -> 2-Acyl-sn-glycero-3-phosphoethanolamine (n-C16:0) [cytosol]

6. 2-Acyl-sn-glycero-3-phosphoethanolamine (n-C18:0) transporter via facilitated diffusion (periplasm)
   2-Acyl-sn-glycero-3-phosphoethanolamine (n-C18:0) [periplasm] -> 2-Acyl-sn-glycero-3-phosphoethanolamine (n-C18:0) [cytosol]

7. 2-Acyl-sn-glycero-3-phosphoethanolamine (n-C18:1) transporter via facilitated diffusion (periplasm)
   2-Acyl-sn-glycero-3-phosphoethanolamine (n-C18:1) [periplasm] -> 2-Acyl-sn-glycero-3-phosphoethanolamine (n-C18:1) [cytosol]

8. 2-oxobutanoate transport out via proton symport (periplasm)
   2-Oxobutanoate [cytosol] + H+ [cytosol] -> H+ [periplasm] + 2-Oxobutanoate [periplasm]

9. 4 hydroxyphenylacetate transport in via proton symport periplasm
   H+ [periplasm] + 4-Hydroxyphenylacetate [periplasm] -> H+ [cytosol] + 4-Hydroxyphenylacetate [cytosol]
   Genes: WP_044010310.1

10. 4-hydroxy-L-threonine transport
   H+ [periplasm] + 4-Hydroxy-L-threonine [periplasm] <-> 4-Hydroxy-L-threonine [cytosol] + H+ [cytosol]

11. Aminoimidazole riboside facilitated transport periplasm
   Aminoimidazole-riboside [periplasm] <-> Aminoimidazole-riboside [cytosol]

12. Arginine/agmatine antiport (periplasm)
   Agmatine [cytosol] + L-Arginine [periplasm] <-> L-Arginine [cytosol] + Agmatine [periplasm]

13. L-aspartate transport in via proton symport (periplasm)
   L-Aspartate [periplasm] + H+ [periplasm] -> L-Aspartate [cytosol] + H+ [cytosol]
   Genes: WP_044010342.1

14. Benzyl alcohol transport in via proton symport (periplasm)
   H+ [periplasm] + Benzyl alcohol [periplasm] -> H+ [cytosol] + Benzyl alcohol [cytosol]

15. Calcium transport via ABC system (periplasm), EC 3.6.3.8
   ATP [cytosol] + H2O [cytosol] + Calcium [periplasm] -> ADP [cytosol] + Calcium [cytosol] + H+ [cytosol] + Phosphate [cytosol]
   Genes: WP_044011138.1

16. L-carnitine outward transport (H+ antiport)
   L-Carnitine [periplasm] + H+ [periplasm] <-> L-Carnitine [cytosol] + H+ [cytosol]

17. Carnitine/butyrobetaine antiporter (periplasm)
   Gamma-butyrobetaine [cytosol] + L-Carnitine [periplasm] -> L-Carnitine [cytosol] + Gamma-butyrobetaine [periplasm]

18. Copper transport via ABC system (periplasm), EC 3.6.3.4
   ATP [cytosol] + H2O [cytosol] + Cu2+ [periplasm] -> ADP [cytosol] + Cu2+ [cytosol] + H+ [cytosol] + Phosphate [cytosol]
   Genes: WP_044009788.1

19. L-cysteine export via ABC system (cytoplasm to periplasm), EC 3.6.3.21
   ATP [cytosol] + L-Cysteine [cytosol] + H2O [cytosol] -> ADP [cytosol] + H+ [cytosol] + Phosphate [cytosol] + L-Cysteine [periplasm]
   Genes: WP_044010541.1 and WP_044010542.1

20. D-arabinose transport via proton antiport (periplasm)
   H+ [periplasm] + D Arabinose [cytosol] -> H+ [cytosol] + D Arabinose [periplasm]
   Genes: WP_044011263.1

21. Iron (III) transport via ABC system (GTP) (periplasm)
   GTP [cytosol] + H2O [cytosol] + Fe3+ [periplasm] -> Fe3+ [cytosol] + GDP [cytosol] + H+ [cytosol] + Phosphate [cytosol]

22. Fumarate transport via proton symport (3 H) (periplasm)
   Fumarate [periplasm] + 3 H+ [periplasm] -> Fumarate [cytosol] + 3 H+ [cytosol]
   Genes: WP_044009804.1

23. Succinate:fumarate antiporter (periplasm)
   Succinate [cytosol] + Fumarate [periplasm] <-> Fumarate [cytosol] + Succinate [periplasm]
   Genes: WP_044009804.1

24. L-galactonate transport via proton symport (periplasm)
   L-Galactonate [periplasm] + H+ [periplasm] -> L-Galactonate [cytosol] + H+ [cytosol]

25. D-galactose transport in via proton symport (periplasm)
   D-Galactose [periplasm] + H+ [periplasm] -> D-Galactose [cytosol] + H+ [cytosol]
   Genes: WP_082040927.1

26. D-gluconate transport via proton symport, reversible (periplasm)
   D-Gluconate [periplasm] + H+ [periplasm] <-> D-Gluconate [cytosol] + H+ [cytosol]
   Genes: WP_044011430.1

27. D-glucose transport in via proton symport (periplasm)
   D-Glucose [periplasm] + H+ [periplasm] -> D-Glucose [cytosol] + H+ [cytosol]
   Genes: WP_082040927.1

28. L-glutamate transport via proton symport, reversible (periplasm)
   L-Glutamate [periplasm] + H+ [periplasm] <-> L-Glutamate [cytosol] + H+ [cytosol]
   Genes: WP_044010342.1

29. H2O transport via diffusion (periplasm)
   H2O [periplasm] <-> H2O [cytosol]
   Genes: WP_044009779.1 (can also be spontaneous)

30. Hexanoate transport via proton symport, reversible (periplasm)
   H+ [periplasm] + Hexanoate (n-C6:0) [periplasm] <-> H+ [cytosol] + Hexanoate (n-C6:0) [cytosol]

31. L-lysine transport in via proton symport (periplasm)
   H+ [periplasm] + L-Lysine [periplasm] -> H+ [cytosol] + L-Lysine [cytosol]
   Genes: WP_044011334.1

32. Phosphatidate transport via ABC system (n-C14:1, periplasm)
   ATP [cytosol] + H2O [cytosol] + 1,2-ditetradec-7-enoyl-sn-glycerol 3-phosphate [cytosol] -> ADP [cytosol] + H+ [cytosol] + Phosphate [cytosol] + 1,2-ditetradec-7-enoyl-sn-glycerol 3-phosphate [periplasm]
   Genes: WP_044011168.1 or WP_044011172.1

33. Phosphatidate transport via ABC system (n-C16:1, periplasm)
   ATP [cytosol] + H2O [cytosol] + 1,2-dihexadec-9-enoyl-sn-glycerol 3-phosphate [cytosol] -> ADP [cytosol] + H+ [cytosol] + Phosphate [cytosol] + 1,2-dihexadec-9-enoyl-sn-glycerol 3-phosphate [periplasm]
   Genes: WP_044011168.1 or WP_044011172.1

34. Phosphatidylethanolamine transport via ABC system (n-C12:0, periplasm)
   ATP [cytosol] + H2O [cytosol] + Phosphatidylethanolamine (didodecanoyl, n-C12:0) [cytosol] -> ADP [cytosol] + H+ [cytosol] + Phosphate [cytosol] + Phosphatidylethanolamine (didodecanoyl, n-C12:0) [periplasm]
   Genes: WP_044011168.1 or WP_044011172.1

35. Phosphatidylethanolamine transport via ABC system (n-C14:0, periplasm)
   ATP [cytosol] + H2O [cytosol] + Phosphatidylethanolamine (ditetradecanoyl, n-C14:0) [cytosol] -> ADP [cytosol] + H+ [cytosol] + Phosphate [cytosol] + Phosphatidylethanolamine (ditetradecanoyl, n-C14:0) [periplasm]
   Genes: WP_044011168.1 or WP_044011172.1

36. Phosphatidylethanolamine transport via ABC system (n-C16:0, periplasm)
   ATP [cytosol] + H2O [cytosol] + Phosphatidylethanolamine (dihexadecanoyl, n-C16:0) [cytosol] -> ADP [cytosol] + H+ [cytosol] + Phosphate [cytosol] + Phosphatidylethanolamine (dihexadecanoyl, n-C16:0) [periplasm]
   Genes: WP_044011168.1 or WP_044011172.1

37. Phosphatidylethanolamine transport via ABC system (n-C18:0, periplasm)
   ATP [cytosol] + H2O [cytosol] + Phosphatidylethanolamine (dioctadecanoyl, n-C18:0) [cytosol] -> ADP [cytosol] + H+ [cytosol] + Phosphate [cytosol] + Phosphatidylethanolamine (dioctadecanoyl, n-C18:0) [periplasm]
   Genes: WP_044011168.1 or WP_044011172.1

38. Phosphatidylethanolamine transport via ABC system (n-C18:1, periplasm)
   ATP [cytosol] + H2O [cytosol] + Phosphatidylethanolamine (dioctadec-11-enoyl, n-C18:1) [cytosol] -> ADP [cytosol] + H+ [cytosol] + Phosphate [cytosol] + Phosphatidylethanolamine (dioctadec-11-enoyl, n-C18:1) [periplasm]
   Genes: WP_044011168.1 or WP_044011172.1

39. Phosphate transport in via three Na+ symporter (periplasm)
   3 Sodium [periplasm] + Phosphate [periplasm] -> 3 Sodium [cytosol] + Phosphate [cytosol]

40. Putrescine/ornithine antiporter (periplasm)
   Ornithine [cytosol] + Putrescine [periplasm] <-> Putrescine [cytosol] + Ornithine [periplasm]
   Genes: WP_044011229.1

41. Putrescine transport in via proton symport
   H+ [periplasm] + Putrescine [periplasm] -> H+ [cytosol] + Putrescine [cytosol]
   Genes: WP_044011229.1

42. Shikimate transport in via proton symport (periplasm)
   H+ [periplasm] + Shikimate [periplasm] -> H+ [cytosol] + Shikimate [cytosol]
   Genes: WP_044010282.1

43. Spermidine transport out via proton antiport (periplasm)
   Spermidine [cytosol] + H+ [periplasm] -> H+ [cytosol] + Spermidine [periplasm]
   Genes: WP_044009782.1

44. D-xylose transport in via proton symport (periplasm)
   H+ [periplasm] + D-Xylose [periplasm] -> H+ [cytosol] + D-Xylose [cytosol]
   Genes: WP_044010375.1

45. Glutathione export via ABC system (cytoplasm to periplasm)
   ATP [cytosol] + Reduced glutathione [cytosol] + H2O [cytosol] -> ADP [cytosol] + H+ [cytosol] + Phosphate [cytosol] + Reduced glutathione [periplasm]
   Genes: WP_044010541.1 and WP_044010542.1

46. Reduced glutathione via ABC system (periplasm)
   ATP [cytosol] + H2O [cytosol] + Reduced glutathione [periplasm] -> ADP [cytosol] + Reduced glutathione [cytosol] + H+ [cytosol] + Phosphate [cytosol]

47. Melibiose transport in via symport (periplasm)
   H+ [periplasm] + Melibiose [periplasm] -> H+ [cytosol] + Melibiose [cytosol]
   Genes: WP_044010755.1 or WP_044010910.1

48. Melibiose transport in via antiport (periplasm)
   Melibiose [cytosol] + H+ [periplasm] -> H+ [cytosol] + Melibiose [periplasm]